Organism: Zostera marina
Source: MapMan bin assignment (PLAZA 5.0)

Genes assigned to this bin (1):
- Zosma02g25660

MapMan bin: Protein modification > phosphorylation > CMGC protein kinase superfamily > CDK protein kinase families > protein kinase (CDKD/CDK7)
Identifier: 18.4.3.1.4
Parent bin: Protein modification > phosphorylation > CMGC protein kinase superfamily > CDK protein kinase families
